A KEGG organism pathway
Organism: Formosa sp. Hel1_33_131 (Prokaryotes > Bacteria > Bacteroidota > Formosa)
The steps and any description are KEGG's general ones. This genome's genes are matched to them by orthology.

[Reactions]
  Taurine => 5-L-Glutamyl-taurine. (5-L-Glutamyl)-peptide + Taurine <=> Peptide + 5-L-Glutamyl-taurine (R01687, EC 2.3.2.2). Catalysed by gamma-glutamyltranspeptidase / glutathione hydrolase: FORMB_15100.
  L-Alanine <=> Pyruvate. L-Alanine + NAD+ + H2O <=> Pyruvate + Ammonia + NADH + H+ (R00396, EC 1.4.1.1). Catalysed by alanine dehydrogenase: FORMB_00330.

This pathway is Taurine and hypotaurine metabolism - Formosa sp. Hel1_33_131.
KEGG pathway for00430
Class: Metabolism > Metabolism of other amino acids
